Bile acid biosynthesis in Anabas testudineus

Class: Lipid metabolism. Proteins placed by automatic annotation (unreviewed entries).

Member: cholesterol 7alpha-monooxygenase (EC 1.14.14.23). Genes: CYP7A1 (A0A3Q1H6Z7)
  cholesterol + reduced [NADPH--hemoprotein reductase] + O2 = 7alpha-hydroxycholesterol + oxidized [NADPH--hemoprotein reductase] + H2O + H(+) [RHEA:21812]
Other members. Genes: CYP7A1 (A0A7N6BD65)
